Coenzyme metabolism > molybdenum cofactor biosynthesis > molybdopterin biosynthesis > sulphurylase (CNX5)
Physcomitrium patens, MapMan bin assignment (MapMan store resource 542)

Identifier: 7.1.2.1
Parent bin: Coenzyme metabolism > molybdenum cofactor biosynthesis > molybdopterin biosynthesis

Genes assigned to this bin (1):
- pp3c19_6530v3.1
